Organism: Oryza sativa Japonica Group
Source: MapMan bin assignment (MapMan store resource 541)

Genes assigned to this bin (2):
- LOC9271078 (putative bifunctional dihydrofolate reductase-thymidylate synthase)
- LOC4350527 (bifunctional dihydrofolate reductase-thymidylate synthase)

MapMan bin: Nucleotide metabolism > deoxynucleotides > biosynthesis > thymidylate synthase
Identifier: 6.3.1.2
Parent bin: Nucleotide metabolism > deoxynucleotides > biosynthesis
